One subsystem of EMBL GEMs Nitratifractor salsuginis DSM 16511, a genome-scale metabolic model of Nitratifractor salsuginis DSM 16511: 4 reactions.
The model file names no subsystems; reactions are grouped by the subsystem or pathway that their identifiers have in BiGG, VMH, KEGG or MetaCyc, so a group may be only a fragment of its pathway.

- ATP + 9 CoA + 7 FAD + 8 H2O + 8 NAD+ + Octadecenoate (n-C18:1) -> 9 Acetyl-CoA + AMP + 7 FADH2 + 8 H+ + 8 NADH + Diphosphate in the cytosol. FAO10, no gene assigned.
- ATP + 8 CoA + 6 FAD + 7 H2O + Hexadecenoate (n-C16:1) + 7 NAD+ -> 8 Acetyl-CoA + AMP + 6 FADH2 + 7 H+ + 7 NADH + Diphosphate in the cytosol. FAO11, no gene assigned.
- ATP + 8 CoA + 7 FAD + 7 H2O + Hexadecanoate (n-C16:0) + 7 NAD+ -> 8 Acetyl-CoA + AMP + 7 FADH2 + 7 H+ + 7 NADH + Diphosphate in the cytosol. Fatty acid oxidation (n-C16:0), no gene assigned.
- ATP + 9 CoA + 8 FAD + 8 H2O + 8 NAD+ + Octadecanoate (n-C18:0) -> 9 Acetyl-CoA + AMP + 8 FADH2 + 8 H+ + 8 NADH + Diphosphate in the cytosol. Fatty acid oxidation (octadecanoate), no gene assigned.

Subsystem: Fatty Acid Metabolism